Pathway: ABC transporters - Thalassovivens spotae
KEGG pathway tspo02010
Organism: Thalassovivens spotae (Prokaryotes > Bacteria > Alphaproteobacteria > Thalassovivens)
Derived from the reference map by orthology, which does not show that the pathway is active here.
Only part of this genome's gene assignments is listed here.
Class: Environmental Information Processing > Membrane transport

[Interactions and regulation (reference wiring, genes placed by orthology)]
- Urea is linked to urtA (relation type not given).

[Genes]
- urtA (UM181_04925): urea transport system substrate-binding protein [K11959]
- yejB (UM181_08065): microcin C transport system permease protein [K13894]
